Pathway: Citrate cycle (TCA cycle) - Acinetobacter pittii
KEGG pathway acc00020
Organism: Acinetobacter pittii (Prokaryotes > Bacteria > other Gammaproteobacteria > Acinetobacter)
Genes are placed on KEGG's reference pathway by orthology. The organism may not use every step.
Class: Metabolism > Carbohydrate metabolism

The citrate cycle (TCA cycle, Krebs cycle) is an important aerobic pathway for the final steps of the oxidation of carbohydrates and fatty acids. The cycle starts with acetyl-CoA, the activated form of acetate, derived from glycolysis and pyruvate oxidation for carbohydrates and from beta oxidation of fatty acids. The two-carbon acetyl group in acetyl-CoA is transferred to the four-carbon compound of oxaloacetate to form the six-carbon compound of citrate. In a series of reactions two carbons in citrate are oxidized to CO2 and the reaction pathway supplies NADH for use in the oxidative phosphorylation and other metabolic processes. The pathway also supplies important precursor metabolites including 2-oxoglutarate. At the end of the cycle the remaining four-carbon part is transformed back to oxaloacetate. According to the genome sequence data, many organisms seem to lack genes for the full cycle, but contain genes for specific segments.

## Citrate cycle (TCA cycle, Krebs cycle) (module M00009, complete in this genome)
(1) Acetyl-CoA + Oxaloacetate <=> Citrate. Citrate + CoA <=> Acetyl-CoA + H2O + Oxaloacetate (R00351, EC 2.3.3.1). Catalysed by citrate synthase: gltA (BDGL_002157).
(2) Citrate <=> Isocitrate. Citrate <=> cis-Aconitate + H2O (R01325, EC 4.2.1.3). Catalysed by aconitate hydratase: acnA (BDGL_003463); aconitate hydratase 2 / 2-methylisocitrate dehydratase: acnB (BDGL_001615). Then: Isocitrate <=> cis-Aconitate + H2O (R01900, EC 4.2.1.3). Catalysed by aconitate hydratase: acnA; aconitate hydratase 2 / 2-methylisocitrate dehydratase: acnB. Alternatively: Citrate <=> Isocitrate (R01324, EC 4.2.1.3). Catalysed by aconitate hydratase: acnA; aconitate hydratase 2 / 2-methylisocitrate dehydratase: acnB.
(3) Isocitrate => 2-Oxoglutarate. Isocitrate + NADP+ <=> Oxalosuccinate + NADPH + H+ (R01899, EC 1.1.1.42). Catalysed by isocitrate dehydrogenase: icd (BDGL_001946), idh (BDGL_001948). Then: Oxalosuccinate <=> 2-Oxoglutarate + CO2 (R00268, EC 1.1.1.42). Catalysed by isocitrate dehydrogenase: icd, idh. Alternatively: Isocitrate + NADP+ <=> 2-Oxoglutarate + CO2 + NADPH + H+ (R00267, EC 1.1.1.42). Catalysed by isocitrate dehydrogenase: icd, idh.
(4) 2-Oxoglutarate + Enzyme N6-(lipoyl)lysine => [Dihydrolipoyllysine-residue succinyltransferase] S-succinyldihydrolipoyllysine. 2-Oxoglutarate + Thiamin diphosphate <=> 3-Carboxy-1-hydroxypropyl-ThPP + CO2 (R00621, EC 1.2.4.2). Catalysed by 2-oxoglutarate dehydrogenase E1 component: sucA (BDGL_002149). Then: 3-Carboxy-1-hydroxypropyl-ThPP + Enzyme N6-(lipoyl)lysine <=> [Dihydrolipoyllysine-residue succinyltransferase] S-succinyldihydrolipoyllysine + Thiamin diphosphate (R03316, EC 1.2.4.2). Catalysed by 2-oxoglutarate dehydrogenase E1 component: sucA. Alternatively: 2-Oxoglutarate + Enzyme N6-(lipoyl)lysine <=> [Dihydrolipoyllysine-residue succinyltransferase] S-succinyldihydrolipoyllysine + CO2 (R01700, EC 1.2.4.2). Catalysed by 2-oxoglutarate dehydrogenase E1 component: sucA.
(5) [Dihydrolipoyllysine-residue succinyltransferase] S-succinyldihydrolipoyllysine <=> Succinyl-CoA + Enzyme N6-(dihydrolipoyl)lysine. Succinyl-CoA + Enzyme N6-(dihydrolipoyl)lysine <=> CoA + [Dihydrolipoyllysine-residue succinyltransferase] S-succinyldihydrolipoyllysine (R02570, EC 2.3.1.61). Catalysed by 2-oxoglutarate dehydrogenase E2 component (dihydrolipoamide succinyltransferase): sucB (BDGL_002148).
(6) Enzyme N6-(dihydrolipoyl)lysine <=> Enzyme N6-(lipoyl)lysine. Enzyme N6-(dihydrolipoyl)lysine + NAD+ <=> Enzyme N6-(lipoyl)lysine + NADH + H+ (R07618, EC 1.8.1.4). Catalysed by dihydrolipoyl dehydrogenase: acoD (BDGL_001064), pdhD (BDGL_002394), lpdG (BDGL_002147).
(7) Succinyl-CoA <=> Succinate. ATP + Succinate + CoA <=> ADP + Orthophosphate + Succinyl-CoA (R00405, EC 6.2.1.5). Catalysed by succinyl-CoA synthetase alpha subunit: sucD (BDGL_002145); succinyl-CoA synthetase beta subunit: sucC (BDGL_002146). Alternatively: Succinyl-CoA + Acetate <=> Acetyl-CoA + Succinate (R10343, EC 2.8.3.18). Catalysed by succinyl-CoA:acetate CoA-transferase: cat1 (BDGL_002696).
(8) Succinate <=> Fumarate. Quinone + Succinate <=> Hydroquinone + Fumarate (R02164, EC 1.3.5.1). Catalysed by succinate dehydrogenase flavoprotein subunit: sdhA (BDGL_002153); succinate dehydrogenase iron-sulfur subunit: sdhB (BDGL_002152); succinate dehydrogenase cytochrome b subunit: sdhC (BDGL_002155); succinate dehydrogenase membrane anchor subunit: sdhD (BDGL_002154).
(9) Fumarate <=> (S)-Malate. (S)-Malate <=> Fumarate + H2O (R01082, EC 4.2.1.2). Catalysed by fumarate hydratase, class I: fumA (BDGL_003393); fumarate hydratase, class II: fumC (BDGL_001475).
(10) (S)-Malate => Oxaloacetate. (S)-Malate + NAD+ <=> Oxaloacetate + NADH + H+ (R00342, EC 1.1.1.37). Catalysed by malate dehydrogenase: mdh (BDGL_002485). Alternatively: (S)-Malate + Quinone <=> Oxaloacetate + Hydroquinone (R00361, EC 1.1.5.4). Catalysed by malate dehydrogenase (quinone): mqo (BDGL_000203).

## Pyruvate oxidation, pyruvate => acetyl-CoA (module M00307, complete in this genome)
(1) Pyruvate + Thiamin diphosphate => 2-(alpha-Hydroxyethyl)thiamine diphosphate. Pyruvate + Thiamin diphosphate <=> 2-(alpha-Hydroxyethyl)thiamine diphosphate + CO2 (R00014, EC 1.2.4.1). Catalysed by pyruvate dehydrogenase E1 component: aceE (BDGL_002794).
(2) 2-(alpha-Hydroxyethyl)thiamine diphosphate + Enzyme N6-(lipoyl)lysine <=> [Dihydrolipoyllysine-residue acetyltransferase] S-acetyldihydrolipoyllysine + Thiamin diphosphate (R03270, EC 1.2.4.1). Catalysed by pyruvate dehydrogenase E1 component: aceE.
(3) [Dihydrolipoyllysine-residue acetyltransferase] S-acetyldihydrolipoyllysine <=> Acetyl-CoA + Enzyme N6-(dihydrolipoyl)lysine. Acetyl-CoA + Enzyme N6-(dihydrolipoyl)lysine <=> CoA + [Dihydrolipoyllysine-residue acetyltransferase] S-acetyldihydrolipoyllysine (R02569, EC 2.3.1.12). Catalysed by pyruvate dehydrogenase E2 component (dihydrolipoyllysine-residue acetyltransferase): acoC (BDGL_001063), aceF (BDGL_002793).
- Alternative to steps 1-3: Pyruvate => Acetyl-CoA. Pyruvate + CoA + NAD+ <=> Acetyl-CoA + CO2 + NADH + H+ (R00209, EC 1.2.1.104). Catalysed by pyruvate dehydrogenase E1 component: aceE; dihydrolipoyl dehydrogenase: acoD, pdhD, lpdG; pyruvate dehydrogenase E2 component (dihydrolipoyllysine-residue acetyltransferase): acoC, aceF.
(4) Enzyme N6-(dihydrolipoyl)lysine <=> Enzyme N6-(lipoyl)lysine. Reaction R07618 (acoD, pdhD, lpdG), as in step 6 of module M00009.

## Further reactions
- Oxaloacetate => Phosphoenolpyruvate. GTP + Oxaloacetate <=> GDP + Phosphoenolpyruvate + CO2 (R00431, EC 4.1.1.32). Catalysed by phosphoenolpyruvate carboxykinase (GTP): pckG (BDGL_002111).
- Oxaloacetate => Phosphoenolpyruvate. ITP + Oxaloacetate <=> IDP + Phosphoenolpyruvate + CO2 (R00726, EC 4.1.1.32). Catalysed by phosphoenolpyruvate carboxykinase (GTP): pckG.

## Compounds on the reference map, across all species
Pyruvate; Acetyl-CoA; 2-Oxoglutarate; Oxaloacetate; Succinate; Thiamin diphosphate; Phosphoenolpyruvate; Succinyl-CoA; Fumarate; (S)-Malate; Citrate; Isocitrate; cis-Aconitate; 2-(alpha-Hydroxyethyl)thiamine diphosphate; Oxalosuccinate; 3-Carboxy-1-hydroxypropyl-ThPP; Enzyme N6-(lipoyl)lysine; Enzyme N6-(dihydrolipoyl)lysine; [Dihydrolipoyllysine-residue succinyltransferase] S-succinyldihydrolipoyllysine; [Dihydrolipoyllysine-residue acetyltransferase] S-acetyldihydrolipoyllysine

## Modules complete in this genome
- Citrate cycle, first carbon oxidation, oxaloacetate => 2-oxoglutarate (M00010)
- Citrate cycle, second carbon oxidation, 2-oxoglutarate => oxaloacetate (M00011)
- Gluconeogenesis, oxaloacetate => fructose-6P (M00003)
- Citrate cycle (TCA cycle, Krebs cycle) (M00009)
- Pyruvate oxidation, pyruvate => acetyl-CoA (M00307)
- Methylcitrate cycle (M00982)

## Related pathways
- Glycolysis / Gluconeogenesis; Ascorbate and aldarate metabolism; Fatty acid biosynthesis; Fatty acid degradation; Oxidative phosphorylation; Arginine biosynthesis; Alanine, aspartate and glutamate metabolism; Valine, leucine and isoleucine degradation; Tyrosine metabolism; D-Amino acid metabolism; Glyoxylate and dicarboxylate metabolism
